Lipoic acid metabolism - Acidiphilium cryptum
KEGG pathway acr00785
Organism: Acidiphilium cryptum (Prokaryotes > Bacteria > Alphaproteobacteria > Acidiphilium)
The steps and any description are KEGG's general ones. This genome's genes are matched to them by orthology.
Class: Metabolism > Metabolism of cofactors and vitamins

[Pyruvate oxidation, pyruvate => acetyl-CoA (module M00307, complete in this genome)]
1. Pyruvate + Thiamin diphosphate => 2-(alpha-Hydroxyethyl)thiamine diphosphate. Pyruvate + Thiamin diphosphate <=> 2-(alpha-Hydroxyethyl)thiamine diphosphate + CO2 (R00014, EC 1.2.4.1). Catalysed by pyruvate dehydrogenase E1 component subunit alpha: Acry_2819; pyruvate dehydrogenase E1 component subunit beta: Acry_2820; pyruvate dehydrogenase E1 component: Acry_2065, Acry_2013.
2. 2-(alpha-Hydroxyethyl)thiamine diphosphate + Enzyme N6-(lipoyl)lysine <=> [Dihydrolipoyllysine-residue acetyltransferase] S-acetyldihydrolipoyllysine + Thiamin diphosphate (R03270, EC 1.2.4.1). Catalysed by pyruvate dehydrogenase E1 component subunit alpha: Acry_2819; pyruvate dehydrogenase E1 component subunit beta: Acry_2820; pyruvate dehydrogenase E1 component: Acry_2065, Acry_2013.
3. [Dihydrolipoyllysine-residue acetyltransferase] S-acetyldihydrolipoyllysine => Acetyl-CoA + Enzyme N6-(dihydrolipoyl)lysine. Acetyl-CoA + Enzyme N6-(dihydrolipoyl)lysine <=> CoA + [Dihydrolipoyllysine-residue acetyltransferase] S-acetyldihydrolipoyllysine (R02569, EC 2.3.1.12). Catalysed by pyruvate dehydrogenase E2 component (dihydrolipoyllysine-residue acetyltransferase): Acry_2821.
- Alternative to steps 1-3: Pyruvate => Acetyl-CoA. Pyruvate + CoA + NAD+ <=> Acetyl-CoA + CO2 + NADH + H+ (R00209, EC 1.2.1.104). Catalysed by pyruvate dehydrogenase E1 component subunit alpha: Acry_2819; pyruvate dehydrogenase E1 component subunit beta: Acry_2820; pyruvate dehydrogenase E1 component: Acry_2065, Acry_2013; dihydrolipoyl dehydrogenase: Acry_1621, Acry_2823; pyruvate dehydrogenase E2 component (dihydrolipoyllysine-residue acetyltransferase): Acry_2821.
4. Enzyme N6-(dihydrolipoyl)lysine <=> Enzyme N6-(lipoyl)lysine. Enzyme N6-(dihydrolipoyl)lysine + NAD+ <=> Enzyme N6-(lipoyl)lysine + NADH + H+ (R07618, EC 1.8.1.4). Catalysed by dihydrolipoyl dehydrogenase: Acry_1621, Acry_2823.

[Lipoic acid biosynthesis, plants and bacteria, octanoyl-ACP => dihydrolipoyl-E2/H (module M00881, complete in this genome)]
1. Octanoyl-[acp] => [Lipoyl-carrier protein E2]-N6-octanoyl-L-lysine. Octanoyl-[acp] + Lipoyl-carrier protein E2 <=> [Lipoyl-carrier protein E2]-N6-octanoyl-L-lysine + Acyl-carrier protein (R12427, EC 2.3.1.181). Catalysed by lipoyl(octanoyl) transferase: Acry_2290.
2. [Lipoyl-carrier protein E2]-N6-octanoyl-L-lysine => Enzyme N6-(dihydrolipoyl)lysine. [Lipoyl-carrier protein E2]-N6-octanoyl-L-lysine + [Fe-S] cluster scaffold protein carrying a [4Fe-4S]2+ cluster + 2 S-Adenosyl-L-methionine + 2 Reduced [2Fe-2S] ferredoxin + 8 H+ <=> Enzyme N6-(dihydrolipoyl)lysine + [Fe-S] cluster scaffold protein + 2 Hydrogen sulfide + 4 Fe2+ + 2 L-Methionine + 2 5'-Deoxyadenosine + 2 Oxidized [2Fe-2S] ferredoxin (R12423, EC 2.8.1.8). Catalysed by lipoyl synthase: Acry_2824.
3. From the substrate of step 1: Octanoyl-[acp] => [Glycine cleavage system H]-N6-octanoyl-L-lysine. Octanoyl-[acp] + Glycine cleavage system H <=> [Glycine cleavage system H]-N6-octanoyl-L-lysine + Acyl-carrier protein (R12428, EC 2.3.1.181). Catalysed by lipoyl(octanoyl) transferase: Acry_2290.
4. [Glycine cleavage system H]-N6-octanoyl-L-lysine => Dihydrolipoylprotein. [Glycine cleavage system H]-N6-octanoyl-L-lysine + [Fe-S] cluster scaffold protein carrying a [4Fe-4S]2+ cluster + 2 S-Adenosyl-L-methionine + 2 Reduced [2Fe-2S] ferredoxin + 8 H+ <=> Dihydrolipoylprotein + [Fe-S] cluster scaffold protein + 2 Hydrogen sulfide + 4 Fe2+ + 2 L-Methionine + 2 5'-Deoxyadenosine + 2 Oxidized [2Fe-2S] ferredoxin (R12424, EC 2.8.1.8). Catalysed by lipoyl synthase: Acry_2824.

[Glycine cleavage system (module M00621, complete in this genome)]
1. Glycine + Lipoylprotein <=> [Protein]-S8-aminomethyldihydrolipoyllysine + CO2 (R03425, EC 1.4.4.2). Catalysed by glycine cleavage system P protein (glycine dehydrogenase): Acry_0051.
2. [Protein]-S8-aminomethyldihydrolipoyllysine + Tetrahydrofolate <=> Dihydrolipoylprotein + 5,10-Methylenetetrahydrofolate + Ammonia (R04125, EC 2.1.2.10). Catalysed by glycine cleavage system T protein (aminomethyltransferase): Acry_0049.
3. Dihydrolipoylprotein <=> Lipoylprotein. Dihydrolipoylprotein + NAD+ <=> Lipoylprotein + NADH + H+ (R03815, EC 1.8.1.4). Catalysed by dihydrolipoyl dehydrogenase: Acry_1621, Acry_2823.
4. From the substrate of step 2: Glycine + Tetrahydrofolate => Ammonia + 5,10-Methylenetetrahydrofolate. Glycine + Tetrahydrofolate + NAD+ <=> 5,10-Methylenetetrahydrofolate + Ammonia + CO2 + NADH + H+ (R01221, EC 1.4.1.27). Catalysed by glycine cleavage system P protein (glycine dehydrogenase): Acry_0051; dihydrolipoyl dehydrogenase: Acry_1621, Acry_2823; glycine cleavage system T protein (aminomethyltransferase): Acry_0049; glycine cleavage system H protein: Acry_0050.

[Further reactions]
- 2-Oxoglutarate + Thiamin diphosphate => 3-Carboxy-1-hydroxypropyl-ThPP. 2-Oxoglutarate + Thiamin diphosphate <=> 3-Carboxy-1-hydroxypropyl-ThPP + CO2 (R00621, EC 1.2.4.2). Catalysed by 2-oxoglutarate dehydrogenase E1 component: Acry_1623.
- 3-Carboxy-1-hydroxypropyl-ThPP + Enzyme N6-(lipoyl)lysine <=> [Dihydrolipoyllysine-residue succinyltransferase] S-succinyldihydrolipoyllysine + Thiamin diphosphate (R03316, EC 1.2.4.2). Catalysed by 2-oxoglutarate dehydrogenase E1 component: Acry_1623.
- [Dihydrolipoyllysine-residue succinyltransferase] S-glutaryldihydrolipoyllysine => Enzyme N6-(dihydrolipoyl)lysine + Glutaryl-CoA. Glutaryl-CoA + Enzyme N6-(dihydrolipoyl)lysine <=> CoA + [Dihydrolipoyllysine-residue succinyltransferase] S-glutaryldihydrolipoyllysine (R02571, EC 2.3.1.61). Catalysed by 2-oxoglutarate dehydrogenase E2 component (dihydrolipoamide succinyltransferase): Acry_1622.
- [Dihydrolipoyllysine-residue succinyltransferase] S-succinyldihydrolipoyllysine => Succinyl-CoA + Enzyme N6-(dihydrolipoyl)lysine. Succinyl-CoA + Enzyme N6-(dihydrolipoyl)lysine <=> CoA + [Dihydrolipoyllysine-residue succinyltransferase] S-succinyldihydrolipoyllysine (R02570, EC 2.3.1.61). Catalysed by 2-oxoglutarate dehydrogenase E2 component (dihydrolipoamide succinyltransferase): Acry_1622.

[Compounds on the reference map, across all species]
Octanoyl-[acp]; [Protein]-N6-(octanoyl)-L-lysine; Protein N6-(lipoyl)lysine; Lipoyl-AMP; Lipoyl-[acp]; (R)-Lipoate

[Modules complete in this genome]
- Glycine cleavage system (M00621)
- Pyruvate oxidation, pyruvate => acetyl-CoA (M00307)
- Lipoic acid biosynthesis, plants and bacteria, octanoyl-ACP => dihydrolipoyl-E2/H (M00881)
